# Predicted complex ATP6AP1-ATP6V0A4-ATP6V0C-ATP6V0D2 and others
Organism: Homo sapiens
Complex Portal accession: CPX-14272

Components:
1. ATP6V0C (V-type proton ATPase 16 kDa proteolipid subunit c, UniProt P27449)
2. SLC14A1 (Urea transporter 1, UniProt Q13336)
3. ATP6AP1 (V-type proton ATPase subunit S1, UniProt Q15904)
4. VMA21 (Vacuolar ATPase assembly integral membrane protein VMA21, UniProt Q3ZAQ7)
5. CYBRD1 (Plasma membrane ascorbate-dependent reductase CYBRD1, UniProt Q53TN4)
6. KIAA2013 (Uncharacterized protein KIAA2013, UniProt Q8IYS2)
7. VMA12 (Vacuolar ATPase assembly protein VMA12, UniProt Q8N511)
8. CALHM5 (Calcium homeostasis modulator protein 5, UniProt Q8N5C1)
9. ATP6V0D2 (V-type proton ATPase subunit d 2, UniProt Q8N8Y2)
10. GPRC5A (Retinoic acid-induced protein 3, UniProt Q8NFJ5)
11. VMA22 (Vacuolar ATPase assembly protein VMA22, UniProt Q96NT0)
12. ATP6V0A4 (V-type proton ATPase 116 kDa subunit a 4, UniProt Q9HBG4)

hu.MAP: huMAP3_09562.1
Evidence: machine learning method evidence used in automatic assertion (ECO:0008004)